N-acetylmuramate degradation in Amycolatopsis rifamycinica

Class: Amino-sugar metabolism. Proteins placed by automatic annotation (unreviewed entries).

Member: N-acetylmuramic acid 6-phosphate etherase (EC 4.2.1.126). Genes: murQ (DV20_41790, A0A066TMM1)
  N-acetyl-D-muramate 6-phosphate + H2O = N-acetyl-D-glucosamine 6-phosphate + (R)-lactate [RHEA:26410]
